# Valine, leucine and isoleucine degradation - Halorientalis pallida MBLA0170
KEGG pathway hpal00280
Organism: Halorientalis pallida MBLA0170
Projected from a reference pathway through KEGG orthologs, so not all of it need apply to this organism.
Only part of this genome's gene assignments is listed here.
Class: Metabolism > Amino acid metabolism

## Reactions
- Enzyme N6-(dihydrolipoyl)lysine => Enzyme N6-(lipoyl)lysine. Enzyme N6-(dihydrolipoyl)lysine + NAD+ <=> Enzyme N6-(lipoyl)lysine + NADH + H+ (R07618, EC 1.8.1.4). Catalysed by dihydrolipoyl dehydrogenase: lpdA (ACOZ4N_16265).
